Gut microbiome atlas model msp_1667: Streptomycin biosynthesis
Organism: unclassified Christensenellaceae-Catabacteriaceae (metagenomic species pangenome msp_1667)
4 reactions.
The model file names no subsystems; reactions are grouped by the subsystem or pathway that their identifiers have in BiGG, VMH, KEGG or MetaCyc, so a group may be only a fragment of its pathway.

1. ATP:D-glucose 6-phosphotransferase (rxn00216), EC 2.7.1.1, 2.7.1.2
   ATP + D-Glucose -> ADP + D-glucose-6-phosphate  (cytosol)

2. myo-Inositol:NAD+ 2-oxidoreductase (rxn00879), EC 1.1.1.18
   NADH + H+ + 2-Inosose -> NAD + L-Inositol  (cytosol)

3. 1D-myo-Inositol 3-phosphate phosphahydrolase (rxn00883), EC 3.1.3.25
   H2O + Inositol 3-phosphate -> Phosphate + H+ + L-Inositol  (cytosol)

4. dTTP:alpha-D-glucose-1-phosphate thymidylyltransferase (rxn01675), EC 2.7.7.24, 2.7.7.33
   Glucose-1-phosphate + TTP <-> PPi + dTDPglucose  (cytosol)